Gluconeogenesis in Scleropages formosus

Class: Carbohydrate biosynthesis. Proteins placed by automatic annotation (unreviewed entries).

Member: phosphoenolpyruvate carboxykinase (GTP) (EC 4.1.1.32). Genes: pck1 (A0A8C9RUY8)
  oxaloacetate + GTP = phosphoenolpyruvate + GDP + CO2 [RHEA:10388]
  L-seryl-[protein] + GTP = O-phospho-L-seryl-[protein] + GDP + H(+) [RHEA:64020]
Member: fructose-bisphosphatase (EC 3.1.3.11). Genes: LOC108925027 (A0A0P7UN35), fbp1a (A0A8C9S2M5), fbp2 (A0A8C9S2U2)
  beta-D-fructose 1,6-bisphosphate + H2O = beta-D-fructose 6-phosphate + phosphate [RHEA:11064]
Member: glucose-6-phosphatase (EC 3.1.3.9). Genes: LOC108928262 (A0A8C9WD44)
  D-glucose 6-phosphate + H2O = D-glucose + phosphate [RHEA:16689]
Member: triose-phosphate isomerase (EC 5.3.1.1); methylglyoxal synthase (EC 4.2.3.3). Genes: tpi1b (A0A0P7UFX0)
  D-glyceraldehyde 3-phosphate = dihydroxyacetone phosphate [RHEA:18585]
  dihydroxyacetone phosphate = methylglyoxal + phosphate [RHEA:17937]
Member: pyruvate carboxylase (EC 6.4.1.1). Genes: LOC108925400 (A0A8C9TXK3), LOC108920331 (A0A8C9TY64)
  hydrogencarbonate + pyruvate + ATP = oxaloacetate + ADP + phosphate + H(+) [RHEA:20844]
Other members. Genes: g6pc3 (A0A0P7URC3), LOC108928080 (A0A8C9R962), pck2 (A0A8C9RTZ0), LOC108925400 (A0A8C9S2T7), G6PC2 (A0A8C9T4X6), LOC108920331 (A0A8C9VLR7)
